Myo-inositol degradation into D-glucuronate in Serpula lacrymans var. lacrymans S7.3

Class: Polyol metabolism. Proteins placed by automatic annotation (unreviewed entries).

Sub-pathway: D-glucuronate from myo-inositol
Step 1 of 1: inositol oxygenase (EC 1.13.99.1). Genes: SERLA73DRAFT_102451 (F8PJG0)
  myo-inositol + O2 = D-glucuronate + H2O + H(+) [RHEA:23696]
